Propanoate degradation in Cellulomonas rhizosphaerae

Class: Organic acid metabolism. Proteins placed by automatic annotation (unreviewed entries).

Member: aconitate hydratase (EC 4.2.1.3). Genes: acnA (D1825_05410, A0A413RNX2)
  citrate = D-threo-isocitrate [RHEA:10336]
Member: 3-isopropylmalate dehydratase (EC 4.2.1.33). Genes: leuC (D1825_12050, A0A413RKD0), D1825_03325 (A0A413RPZ7)
  (2R,3S)-3-isopropylmalate = (2S)-2-isopropylmalate [RHEA:32287]
